L-histidine degradation into L-glutamate in Salinihabitans flavidus

Class: Amino-acid degradation. Proteins placed by automatic annotation (unreviewed entries).

Sub-pathway: N-formimidoyl-L-glutamate from L-histidine
Step 1 of 3: histidine ammonia-lyase (EC 4.3.1.3). Genes: hutH (SAMN04490248_11098, A0A1H8S2U0)
  L-histidine = trans-urocanate + NH4(+) [RHEA:21232]
Step 2 of 3: urocanate hydratase (EC 4.2.1.49). Genes: hutU (SAMN04490248_11096, A0A1H8S2F7)
  4-imidazolone-5-propanoate = trans-urocanate + H2O [RHEA:13101]
Step 3 of 3: imidazolonepropionase (EC 3.5.2.7). Genes: hutI (SAMN04490248_11099, A0A1H8S2P7)
  4-imidazolone-5-propanoate + H2O = N-formimidoyl-L-glutamate [RHEA:23660]
